# gfral
Organism: Xenopus tropicalis

Ligands in cell-cell communication lists:
gdf15: listed by ConnectomeDB2025; inferred from the human pair; PMID 28846097, 28846098, 28846099, 28953886